One subsystem of EMBL GEMs Streptomyces jeddahensis G25 2015, a genome-scale metabolic model of Streptomyces jeddahensis G25 2015: 20 reactions and 21 genes.
The model file names no subsystems; reactions are grouped by the subsystem or pathway that their identifiers have in BiGG, VMH, KEGG or MetaCyc, so a group may be only a fragment of its pathway.

1. 3-hydroxyisobutyryl-CoA hydrolase, EC 3.1.2.4
   H2O + (S)-3-Hydroxyisobutyryl-CoA => CoA + H+ + 3-Hydroxy-2-methylpropanoate  (cytosol)

2. 3-hydroxyisobutyrate dehydrogenase, EC 1.1.1.35
   NAD+ + 3-Hydroxy-2-methylpropanoate => H+ + NADH + (S)-Methylmalonate semialdehyde  (cytosol)
   Genes: WP_067276542.1 or WP_067284412.1

3. Acetolactate synthase, EC 2.2.1.6
   H+ + 2 Pyruvate => (S)-2-Acetolactate + CO2  (cytosol)
   Genes: (WP_067271974.1 and WP_067271975.1) or (WP_067271974.1 and WP_067284404.1)

4. Ketol-acid reductoisomerase (2,3-dihydroxy-3-methylbutanoate), EC 1.1.1.86
   (R)-2,3-Dihydroxy-3-methylbutanoate + NADP+ <=> (S)-2-Acetolactate + H+ + NADPH  (cytosol)
   Genes: WP_067271972.1

5. Acyl CoA dehydrogenase  isobutyryl CoA, EC 1.3.99.2
   O2 + 2 Isobutyryl-CoA => 2 H2O + 2 2-Methylprop-2-enoyl-CoA  (cytosol)
   Genes: WP_067280952.1 or WP_067281637.1

6. Dihydroxy-acid dehydratase (2,3-dihydroxy-3-methylbutanoate), EC 4.2.1.9
   (R)-2,3-Dihydroxy-3-methylbutanoate => 3-Methyl-2-oxobutanoate + H2O  (cytosol)
   Genes: WP_067270607.1 or WP_067277169.1 or WP_067284286.1

7. 2-isopropylmalate synthase, EC 2.3.3.13
   3-Methyl-2-oxobutanoate + Acetyl-CoA + H2O => 3-Carboxy-3-hydroxy-4-methylpentanoate + CoA + H+  (cytosol)
   Genes: WP_078067620.1 or WP_078067759.1

8. 2-isopropylmalate hydratase, EC 4.2.1.33
   2-Isopropylmaleate + H2O <=> 3-Carboxy-3-hydroxy-4-methylpentanoate  (cytosol)
   Genes: WP_067274611.1 and WP_067274614.1

9. Valine dehydrogenase, EC 1.4.1.23, 1.4.1.9
   H2O + NAD+ + L-Valine <=> 3-Methyl-2-oxobutanoate + H+ + NADH + Ammonium  (cytosol)
   Genes: WP_067273879.1

10. Valine transaminase, EC 2.6.1.6
   2-Oxoglutarate + L-Valine <=> 3-Methyl-2-oxobutanoate + L-Glutamate  (cytosol)
   Genes: WP_067275909.1 or WP_067284162.1

11. Isoleucine transaminase, EC 2.6.1.42
   2-Oxoglutarate + L-Isoleucine <=> (S)-3-Methyl-2-oxopentanoate + L-Glutamate  (cytosol)
   Genes: WP_067275909.1 or WP_067284162.1

12. Leucine transaminase, EC 2.6.1.67
   2-Oxoglutarate + L-Leucine <=> 4-Methyl-2-oxopentanoate + L-Glutamate  (cytosol)
   Genes: WP_067275909.1 or WP_067284162.1

13. L leucine dehydrogenase, EC 1.4.1.9
   H2O + L-Leucine + NAD+ <=> 4-Methyl-2-oxopentanoate + H+ + NADH + Ammonium  (cytosol)
   Genes: WP_067273879.1

14. 3-isopropylmalate dehydrogenase, EC 1.1.1.85
   3-Carboxy-2-hydroxy-4-methylpentanoate + NAD+ => 3-Carboxy-4-methyl-2-oxopentanoate + H+ + NADH  (cytosol)
   Genes: WP_067284161.1

15. 2-Oxo-4-methyl-3-carboxypentanoate decarboxylation, EC 1.1.1.85
   3-Carboxy-4-methyl-2-oxopentanoate + H+ => 4-Methyl-2-oxopentanoate + CO2  (cytosol)
   Genes: none (spontaneous)

16. 3-isopropylmalate dehydratase, EC 4.2.1.33
   3-Carboxy-2-hydroxy-4-methylpentanoate <=> 2-Isopropylmaleate + H2O  (cytosol)
   Genes: WP_067274611.1 and WP_067274614.1

17. L-threonine deaminase, EC 4.3.1.19
   L-Threonine => 2-Oxobutanoate + Ammonium  (cytosol)
   Genes: WP_067276817.1 or WP_078067129.1

18. 2-aceto-2-hydroxybutanoate synthase, EC 2.2.1.6
   2-Oxobutanoate + H+ + Pyruvate => (S)-2-Aceto-2-hydroxybutanoate + CO2  (cytosol)

19. Ketol-acid reductoisomerase (2-Acetolactate), EC 1.1.1.86
   (S)-2-Aceto-2-hydroxybutanoate + H+ + NADPH <=> (R)-2,3-Dihydroxy-3-methylpentanoate + NADP+  (cytosol)
   Genes: WP_067271972.1

20. Dihydroxy-acid dehydratase (2,3-dihydroxy-3-methylpentanoate), EC 4.2.1.9
   (R)-2,3-Dihydroxy-3-methylpentanoate => (S)-3-Methyl-2-oxopentanoate + H2O  (cytosol)
   Genes: WP_067270607.1 or WP_067277169.1 or WP_067284286.1

Subsystem: Valine, leucine, and isoleucine metabolism